Dilated cardiomyopathy - Cervus canadensis (wapiti)
KEGG pathway ccad05414
Organism: Cervus canadensis (wapiti) (Eukaryotes > Animals > Mammals > Artiodactyla)
Projected from a reference pathway through KEGG orthologs, so not all of it need apply to this organism.
Class: Human Diseases > Cardiovascular disease

Interactions and regulation (reference wiring, genes placed by orthology):
- Key: -> activation, -| inhibition, => induced expression, =| repressed expression, --- binding, -+- dissociation, ..> indirect effect, -/- lost interaction, ... state change.
- LAMA1/LAMA2 --- DAG1
- DAG1 --- DAG1
- DAG1 --- DMD; the complex of SGCG/SGCZ + SGCB + SGCA/SGCE
- DMD --- ACTB/ACTG1
- the complex of ITGA1 group (ITGA1, ITGA2, ITGA2B, ITGA3, ITGA4, ITGA5, ITGA6, ITGA7, ITGA8, ITGA9, ITGA10, ITGA11, ITGAV) + ITGB1 group (ITGB1, ITGB3, ITGB4, ITGB5, ITGB6, ITGB7, ITGB8) --- ACTB/ACTG1
- SSPN --- the complex of SGCG/SGCZ + SGCB + SGCA/SGCE
- CAV3 --- NOS1
- NOS1 --- the complex of SNTA1/SNTB2/SNTB1 + DTNA + DMD
- ADRB1 -> 122448612 [GNAS]/122448614 [GNAS]/122454307 [GNAS]
- 122448612 [GNAS]/122448614 [GNAS]/122454307 [GNAS] -> ADCY1 group (ADCY1, ADCY2, ADCY3, ADCY4, ADCY5, ADCY6, ADCY7, ADCY8, ADCY9)
- ADCY1 group -> 3',5'-Cyclic AMP
- 3',5'-Cyclic AMP -> PRKACB/PRKACA
- PRKACB/PRKACA -> CACNA1C group (CACNA1C, CACNA1D, CACNA1F, CACNA1S, CACNB2, CACNB3, CACNB4, CACNA2D1, CACNA2D2, CACNA2D3, CACNA2D4, CACNG1, CACNG2, CACNG3, CACNG4, CACNG5, CACNG6, CACNG7, CACNG8); RYR2 (phosphorylation)
- PRKACB/PRKACA -| PLN (phosphorylation)
- PLN -| ATP2A2/ATP2A1/ATP2A3
- TNNC1 --- TNNI3; TNNT2
- TNNT2 --- TNNI3; TPM1 group (TPM1, TPM2, TPM3, TPM4, 122435468 [TPM3], 122441529 [TPM3])
- TNNI3 --- ACTC1
- ACTC1 --- TPM1 group; 122443194 [MYH6_7]/122443195 [MYH6_7]
- 122443194 [MYH6_7]/122443195 [MYH6_7] --- MYL3; MYL2
- MYBPC3 --- 122443194 [MYH6_7]/122443195 [MYH6_7]

Genes:
- TNF (122430072): tumor necrosis factor [K03156]
- ADRB1 (122446563): beta-1 adrenergic receptor [K04141]
- PRKACB (122436774): cAMP-dependent protein kinase catalytic subunit beta isoform X1 [K04345; EC 2.7.11.11]
- PRKACA (122440547): cAMP-dependent protein kinase catalytic subunit alpha [K04345; EC 2.7.11.11]
- 122448612: guanine nucleotide-binding protein G(s) subunit alpha isoforms short isoform X1 [K04632]
- 122448614: neuroendocrine secretory protein 55 [K04632]
- 122454307: uncharacterized protein LOC122454307 [K04632]
- CACNA1C (122424089): voltage-dependent L-type calcium channel subunit alpha-1C isoform X1 [K04850]
- CACNA1D (122424654): voltage-dependent L-type calcium channel subunit alpha-1D isoform X1 [K04851]
- CACNA1F (122434769): voltage-dependent L-type calcium channel subunit alpha-1F isoform X1 [K04853]
- CACNA1S (122452261): voltage-dependent L-type calcium channel subunit alpha-1S [K04857]
- CACNA2D1 (122438248): voltage-dependent calcium channel subunit alpha-2/delta-1 isoform X1 [K04858]
- CACNA2D2 (122424547): voltage-dependent calcium channel subunit alpha-2/delta-2 isoform X1 [K04859]
- CACNA2D3 (122424421): voltage-dependent calcium channel subunit alpha-2/delta-3 isoform X1 [K04860]
- CACNA2D4 (122423115): voltage-dependent calcium channel subunit alpha-2/delta-4 [K04861]
- CACNB2 (122448067): voltage-dependent L-type calcium channel subunit beta-2 isoform X1 [K04863]
- CACNB3 (122427248): voltage-dependent L-type calcium channel subunit beta-3 isoform X1 [K04864]
- CACNB4 (122453844): voltage-dependent L-type calcium channel subunit beta-4 isoform X1 [K04865]
- CACNG1 (122424543): voltage-dependent calcium channel gamma-1 subunit [K04866]
- CACNG2 (122424005): voltage-dependent calcium channel gamma-2 subunit [K04867]
- CACNG3 (122433157): voltage-dependent calcium channel gamma-3 subunit [K04868]
- CACNG4 (122424595): voltage-dependent calcium channel gamma-4 subunit [K04869]
- CACNG5 (122424694): voltage-dependent calcium channel gamma-5 subunit [K04870]
- CACNG6 (122420211): voltage-dependent calcium channel gamma-6 subunit isoform X1 [K04871]
- CACNG7 (122420207): voltage-dependent calcium channel gamma-7 subunit [K04872]
- CACNG8 (122420210): voltage-dependent calcium channel gamma-8 subunit [K04873]
- RYR2 (122446827): ryanodine receptor 2 [K04962]
- IGF1 (122423293): insulin-like growth factor I isoform X1 [K05459]
- LAMA1 (122425783): laminin subunit alpha-1 [K05637]
- LAMA2 (122434014): laminin subunit alpha-2 isoform X1 [K05637]
- ACTB (122432952): actin, cytoplasmic 1 [K05692]
- ACTG1 (122438358): actin, cytoplasmic 2 [K05692]
- ITGB1 (122447938): integrin beta-1 isoform X1 [K05719]
- SLC8A2 (122421593): sodium/calcium exchanger 2 [K05849]
- SLC8A1 (122441603): sodium/calcium exchanger 1 isoform X1 [K05849]
- SLC8A3 (122443804): sodium/calcium exchanger 3 isoform X1 [K05849]
- PLN (122422924): cardiac phospholamban [K05852]
- ATP2A2 (122423683): sarcoplasmic/endoplasmic reticulum calcium ATPase 2 isoform X1 [K05853; EC 7.2.2.10]
- ATP2A1 (122433616): sarcoplasmic/endoplasmic reticulum calcium ATPase 1 [K05853; EC 7.2.2.10]
- ATP2A3 (122447200): sarcoplasmic/endoplasmic reticulum calcium ATPase 3 isoform X1 [K05853; EC 7.2.2.10]
- TNNC1 (122424724): troponin C, slow skeletal and cardiac muscles [K05865]
- DAG1 (122424327): dystroglycan 1 [K06265]
- ITGA2B (122440505): integrin alpha-IIb isoform X1 [K06476]
- ITGA1 (122454456): integrin alpha-1 isoform X1 [K06480]
- ITGA2 (122454231): integrin alpha-2 [K06481]
- ITGA3 (122443161): integrin alpha-3 [K06482]
- ITGA4 (122453527): integrin alpha-4 isoform X1 [K06483]
- ITGA5 (122427124): integrin alpha-5 [K06484]
- ITGA6 (122453606): integrin alpha-6 isoform X1 [K06485]
- ITGAV (122453909): integrin alpha-V isoform X1 [K06487]
- ITGB3 (122439965): integrin beta-3 [K06493]
- ITGB4 (122436836): integrin beta-4 isoform X1 [K06525]
- ITGA7 (122427802): integrin alpha-7 isoform X1 [K06583]
- ITGA8 (122447805): integrin alpha-8 isoform X1 [K06584]
- ITGA9 (122424328): integrin alpha-9 [K06585]
- ITGA10 (122433693): integrin alpha-10 isoform X1 [K06586]
- ITGA11 (122443085): integrin alpha-11 [K06587]
- ITGB5 (122444653): integrin beta-5 isoform X1 [K06588]
- ITGB6 (122453949): integrin beta-6 isoform X1 [K06589]
- ITGB7 (122427252): integrin beta-7 [K06590]
- ITGB8 (122438189): integrin beta-8 [K06591]
- DES (122426251): desmin [K07610]
- ADCY1 (122438514): adenylate cyclase type 1 [K08041; EC 4.6.1.1]
- ADCY2 (122454210): adenylate cyclase type 2 isoform X1 [K08042; EC 4.6.1.1]
- ADCY3 (122441999): adenylate cyclase type 3 [K08043; EC 4.6.1.1]
- ADCY4 (122443147): adenylate cyclase type 4 [K08044; EC 4.6.1.1]
- ADCY5 (122444643): adenylate cyclase type 5 [K08045; EC 4.6.1.1]
- ADCY6 (122427399): adenylate cyclase type 6 isoform X1 [K08046; EC 4.6.1.1]
- ADCY7 (122421548): adenylate cyclase type 7 [K08047; EC 4.6.1.1]
- ADCY8 (122451315): adenylate cyclase type 8 isoform X1 [K08048; EC 4.6.1.1]
- ADCY9 (122432769): adenylate cyclase type 9 isoform X1 [K08049; EC 4.6.1.1]
- TPM3 (122433151): tropomyosin alpha-3 chain isoform X1 [K09290]
- 122435468: tropomyosin alpha-3 chain-like isoform X1 [K09290]
- 122441529: tropomyosin alpha-3 chain-like isoform X1 [K09290]
- AGT (122446567): angiotensinogen [K09821]
- MYL2 (122423562): myosin regulatory light chain 2, ventricular/cardiac muscle isoform [K10351]
- DMD (122434389): dystrophin isoform X1 [K10366]
- TPM1 (122443521): tropomyosin alpha-1 chain isoform X1 [K10373]
- TPM2 (122452825): tropomyosin beta chain isoform X1 [K10374]
- TPM4 (122440667): tropomyosin alpha-4 chain isoform X1 [K10375]
- TNNI3 (122420142): troponin I, cardiac muscle [K12044]
- TNNT2 (122452429): troponin T, cardiac muscle isoform X1 [K12045]
- ACTC1 (122443347): actin, alpha cardiac muscle 1 [K12314]
- SGCG (122447157): gamma-sarcoglycan [K12564]
- SGCA (122443231): alpha-sarcoglycan [K12565]
- SGCB (122428143): beta-sarcoglycan [K12566]
- MYBPC3 (122449571): myosin-binding protein C, cardiac-type [K12568]
- EMD (122435429): emerin [K12569]
- LMNA (122432097): lamin [K12641]
- MYL3 (122424804): myosin light chain 3 [K12749]
- CAV3 (122424247): caveolin-3 [K12959]
- NOS1 (122423224): nitric oxide synthase, brain isoform X1 [K13240; EC 1.14.13.39]
- TGFB1 (122420314): transforming growth factor beta-1 proprotein [K13375]
- TGFB2 (122452400): transforming growth factor beta-2 proprotein isoform X1 [K13376]
- TGFB3 (122443885): transforming growth factor beta-3 proprotein [K13377]
- 122443194: myosin-6 [K17751]
- 122443195: myosin-7 [K17751]
- SSPN (122423403): sarcospan [K22194]
- SNTA1 (122447836): alpha-syntrophin [K24063]
- SNTB2 (122420298): beta-syntrophin [K24064]
- SNTB1 (122450822): beta-syntrophin [K24064]
- DTNA (122425690): dystrobrevin alpha [K26998]
- SGCE (122438105): epsilon-sarcoglycan [K27061]
- SGCZ (122432532): zeta-sarcoglycan [K27062]
